A KEGG organism pathway
Organism: Sturnira hondurensis (Eukaryotes > Animals > Mammals > Chiroptera)
Projected from a reference pathway through KEGG orthologs, so not all of it need apply to this organism.

[Interactions and regulation (reference wiring, genes placed by orthology)]
* 118974495 [OLFR] group (118974495 [OLFR], 118984815 [OLFR], 118988062 [OLFR], 118995684 [OLFR], 118996068 [OLFR], 118997038 [OLFR], 119001589 [OLFR]) activates GNAL group (GNAL, GNB1, GNG7, GNG13).
* GNAL group activates ADCY3.
* ADCY3 activates 3',5'-Cyclic AMP.
* 3',5'-Cyclic AMP activates CNGA2/CNGA4/CNGB1.
* Calcium cation activates ANO2.
* Calcium cation activates NCALD by binding.
* NCALD activates GUCY2D/118981631 [GUCY2D_E].
* GUCY2D/118981631 [GUCY2D_E] activates 3',5'-Cyclic GMP.
* 3',5'-Cyclic GMP activates PRKG1/PRKG2 and CNGA3.
* GRK3/GRK2 inhibits 118974495 [OLFR] group by phosphorylation.
* 3',5'-Cyclic AMP activates PRKACA/PRKACB.
* PRKACA/PRKACB inhibits 118974495 [OLFR] group by phosphorylation.
* ARRB1/ARRB2 inhibits 118974495 [OLFR] group by phosphorylation.
* RGS2 inhibits ADCY3.
* 3',5'-Cyclic GMP activates PDE2A.
* Calcium cation activates CALM1 group (CALM1, CALML4, CALM3, CALML6, CALML3, CALM2, 118990028 [CALM], 118999921 [CALM], 119000796 [CALM], 119001010 [CALM]) by binding.
* CALM1 group inhibits CNGA2/CNGA4/CNGB1.
* CALM1 group activates CAMK2D group (CAMK2D, CAMK2B, CAMK2A, CAMK2G) and PDE1B/PDE1C/PDE1A.
* CAMK2D group inhibits ADCY3 by phosphorylation.

[Genes]
* GRK3 (118991232): beta-adrenergic receptor kinase 2 isoform X1 [K00910; EC 2.7.11.15]
* GRK2 (118991804): beta-adrenergic receptor kinase 1 [K00910; EC 2.7.11.15]
* CALM1 (118976572): calmodulin-1 [K02183]
* 118990028: calmodulin-1 [K02183]
* CALML4 (118992351): LOW QUALITY PROTEIN: calmodulin-like protein 4 [K02183]
* CALM3 (118995942): calmodulin-3 [K02183]
* CALML6 (118998106): calmodulin-like protein 6 [K02183]
* 118999921: calmodulin-alpha-like [K02183]
* 119000796: calmodulin-A-like [K02183]
* CALML3 (119000797): calmodulin-like protein 3 [K02183]
* 119001010: calmodulin-2/4 [K02183]
* CALM2 (119001255): calmodulin-2 [K02183]
* 118974495: olfactory receptor 4C12-like [K04257]
* 118984815: olfactory receptor 7A10-like [K04257]
* 118988062: olfactory receptor 2AG2-like [K04257]
* 118995684: olfactory receptor-like protein DTMT [K04257]
* 118996068: olfactory receptor 1J4-like [K04257]
* 118997038: olfactory receptor 7A17-like isoform X1 [K04257]
* 119001589: olfactory receptor 10T2-like [K04257]
* PRKACA (118984085): cAMP-dependent protein kinase catalytic subunit alpha [K04345; EC 2.7.11.11]
* PRKACB (118997372): cAMP-dependent protein kinase catalytic subunit beta isoform X1 [K04345; EC 2.7.11.11]
* ARRB1 (118981620): beta-arrestin [K04439]
* ARRB2 (119001054): beta-arrestin [K04439]
* CAMK2D (118980016): calcium/calmodulin-dependent protein kinase type II subunit delta isoform X1 [K04515; EC 2.7.11.17]
* CAMK2B (118983461): calcium/calmodulin-dependent protein kinase type II subunit beta isoform X1 [K04515; EC 2.7.11.17]
* CAMK2A (118986155): calcium/calmodulin-dependent protein kinase type II subunit alpha isoform X1 [K04515; EC 2.7.11.17]
* CAMK2G (118993496): calcium/calmodulin-dependent protein kinase type II subunit gamma isoform X1 [K04515; EC 2.7.11.17]
* GNB1 (118998185): guanine nucleotide-binding protein G(I)/G(S)/G(T) subunit beta-1 [K04536]
* GNG7 (118984459): guanine nucleotide-binding protein G(I)/G(S)/G(O) subunit gamma-7 [K04543]
* GNG13 (118978877): guanine nucleotide-binding protein G(I)/G(S)/G(O) subunit gamma-13 [K04547]
* GNAL (119001973): guanine nucleotide-binding protein G(olf) subunit alpha [K04633]
* CNGA2 (118996379): cyclic nucleotide gated channel alpha 2 [K04949]
* CNGA3 (118994211): cyclic nucleotide gated channel alpha 3 [K04950]
* CNGA4 (118990833): cyclic nucleotide gated channel alpha 4 [K04951]
* CNGB1 (118983927): cyclic nucleotide gated channel beta 1 [K04952]
* SLC8A3 (118976841): sodium/calcium exchanger 3 isoform X1 [K05849]
* SLC8A2 (118996224): sodium/calcium exchanger 2 isoform X1 [K05849]
* SLC8A1 (119001212): sodium/calcium exchanger 1 isoform X1 [K05849]
* PRKG1 (119001529): cGMP-dependent protein kinase 1 isoform X1 [K07376; EC 2.7.11.12]
* ADCY3 (119001392): adenylate cyclase type 3 isoform X1 [K08043; EC 4.6.1.1]
* GUCY2D (118974632): retinal guanylyl cyclase 1 isoform X1 [K12321; EC 4.6.1.2]
* 118981631: LOW QUALITY PROTEIN: guanylate cyclase D-like [K12321; EC 4.6.1.2]
* SLC24A4 (118976700): sodium/potassium/calcium exchanger 4 isoform X1 [K13752]
* PDE1B (118975987): calcium/calmodulin-dependent 3',5'-cyclic nucleotide phosphodiesterase 1B isoform X1 [K13755; EC 3.1.4.17]
* PDE1C (118983553): calcium/calmodulin-dependent 3',5'-cyclic nucleotide phosphodiesterase 1C isoform X1 [K13755; EC 3.1.4.17]
* PDE1A (118985632): calcium/calmodulin-dependent 3',5'-cyclic nucleotide phosphodiesterase 1A isoform X1 [K13755; EC 3.1.4.17]
* RGS2 (119003199): regulator of G-protein signaling 2 [K18154]
* PDE2A (119002626): cGMP-dependent 3',5'-cyclic phosphodiesterase isoform X1 [K18283; EC 3.1.4.17]
* PRKG2 (118990410): cGMP-dependent protein kinase 2 isoform X1 [K19477; EC 2.7.11.12]
* ANO2 (119002265): anoctamin-2 [K19497]
* NCALD (118988568): neurocalcin delta [K19695]

The pathway described above: Olfactory transduction - Sturnira hondurensis
KEGG pathway shon04740
Class: Organismal Systems > Sensory system
